# Os07g0287400
Organism: Oryza sativa Japonica Group

Receptors in cell-cell communication lists:
Q0J431: listed by PlantPhoneDB; from orthologs
Q6ZD33: listed by PlantPhoneDB; from orthologs
RLK10 (LysM domain receptor-like kinase 10): listed by PlantPhoneDB; from orthologs